MapMan bin: Protein biosynthesis > aminoacyl-tRNA synthetase activities > phenylalanine-tRNA ligase heterodimer
Species: Ananas comosus
Database: MapMan bin assignment (PLAZA 5.0)
Identifier: 17.2.16
Parent bin: Protein biosynthesis > aminoacyl-tRNA synthetase activities
Child terms with annotated genes: Protein biosynthesis > aminoacyl-tRNA synthetase activities > phenylalanine-tRNA ligase heterodimer > subunit alpha (1); Protein biosynthesis > aminoacyl-tRNA synthetase activities > phenylalanine-tRNA ligase heterodimer > subunit beta (1)

Protein biosynthesis > aminoacyl-tRNA synthetase activities > phenylalanine-tRNA ligase heterodimer > subunit alpha (1):
Aco002713

Protein biosynthesis > aminoacyl-tRNA synthetase activities > phenylalanine-tRNA ligase heterodimer > subunit beta (1):
Aco020893
